Benzoate degradation in Bacillus clausii KSM K16
Subsystem of AGORA2 Bacillus clausii KSM K16, a genome-scale metabolic model of Bacillus clausii KSM K16, version 2.01. It holds 4 reactions and 4 genes.

reaction | equation | compartment | EC | gene rule | PMID
4-oxalocrotonate tautomerase | 2-Hydroxymuconate <=> 4-Oxalocrotonate | cytosol | 5.3.2.6 | g.2880.peg.3581 | -
4-carboxymuconolactone decarboxylase | 2-Carboxy-2,5-dihydro-5-oxofuran-2-acetate + H+ => 5-Oxo-4,5-dihydrofuran-2-acetate + CO2 | cytosol | 4.1.1.44 | g.2880.peg.1701 | -
3-oxoadipate enol-lactone hydrolase | 5-Oxo-4,5-dihydrofuran-2-acetate + H2O => 3-Oxoadipate + H+ | cytosol | 3.1.1.24 | g.2880.peg.84 | -
muconate cycloisomerase | cis,cis-Muconate + H+ <=> mucolactone | cytosol | 5.5.1.1 | g.2880.peg.2609 | -